L-threonine biosynthesis in Phorcysia thermohydrogeniphila

Class: Amino-acid biosynthesis. Proteins placed by automatic annotation (unreviewed entries).

Sub-pathway: L-threonine from L-aspartate
Step 1 of 5: aspartate kinase (EC 2.7.2.4). Genes: CLV27_1392 (A0A4R1G9K4)
  L-aspartate + ATP = 4-phospho-L-aspartate + ADP [RHEA:23776]
Step 2 of 5: aspartate-semialdehyde dehydrogenase (EC 1.2.1.11). Genes: asd (CLV27_1469, A0A4R1G9R2)
  L-aspartate 4-semialdehyde + phosphate + NADP(+) = 4-phospho-L-aspartate + NADPH + H(+) [RHEA:24284]
Step 3 of 5: homoserine dehydrogenase (EC 1.1.1.3). Genes: CLV27_0989 (A0A4V2PDB8)
  L-homoserine + NADP(+) = L-aspartate 4-semialdehyde + NADPH + H(+) [RHEA:15761]
Step 4 of 5: homoserine kinase (EC 2.7.1.39). Genes: thrB (CLV27_1061, A0A4R1GA93)
  L-homoserine + ATP = O-phospho-L-homoserine + ADP + H(+) [RHEA:13985]
Step 5 of 5: threonine synthase (EC 4.2.3.1). Genes: CLV27_1297 (A0A4R1GBC5)
  O-phospho-L-homoserine + H2O = L-threonine + phosphate [RHEA:10840]
